# Multi-process regulation > G-protein-dependent signalling > G-protein coupled receptor (GPCR)

Organism: Utricularia gibba
Source: MapMan bin assignment (PLAZA 5.0)

Genes assigned to this bin (1):
- unitig_8.g4842

Identifier: 27.9.1
Parent bin: Multi-process regulation > G-protein-dependent signalling
